Organism: Sphingopyxis flava. Proteins placed by automatic annotation (unreviewed entries).

Sub-pathway: L-tryptophan from chorismate
Step 1 of 5: anthranilate synthase (EC 4.1.3.27). Genes: trpE (SAMN06295937_1006112, A0A1T5BE79)
  chorismate + L-glutamine = anthranilate + pyruvate + L-glutamate + H(+) [RHEA:21732]
Step 2 of 5: anthranilate phosphoribosyltransferase (EC 2.4.2.18). Genes: trpD (SAMN06295937_1006110, A0A1T5BDZ1)
  N-(5-phospho-beta-D-ribosyl)anthranilate + diphosphate = 5-phospho-alpha-D-ribose 1-diphosphate + anthranilate [RHEA:11768]
Step 3 of 5: phosphoribosylanthranilate isomerase (EC 5.3.1.24). Genes: trpF (SAMN06295937_1003186, A0A1T5AFE9)
  N-(5-phospho-beta-D-ribosyl)anthranilate = 1-(2-carboxyphenylamino)-1-deoxy-D-ribulose 5-phosphate [RHEA:21540]
Step 4 of 5: indole-3-glycerol-phosphate synthase (EC 4.1.1.48). Genes: trpC (SAMN06295937_1006109, A0A1T5BDI2)
  1-(2-carboxyphenylamino)-1-deoxy-D-ribulose 5-phosphate + H(+) = (1S,2R)-1-C-(indol-3-yl)glycerol 3-phosphate + CO2 + H2O [RHEA:23476]
Step 5 of 5: tryptophan synthase (EC 4.2.1.20). Genes: trpA (SAMN06295937_1003184, A0A1T5AFK5), trpB (SAMN06295937_1003185, A0A1T5AFL3)
  (1S,2R)-1-C-(indol-3-yl)glycerol 3-phosphate + L-serine = D-glyceraldehyde 3-phosphate + L-tryptophan + H2O [RHEA:10532]

Pathway: L-tryptophan biosynthesis (amino-acid biosynthesis) in Sphingopyxis flava.
